Organism: Caldicellulosiruptor obsidiansis OB47. Proteins placed by automatic annotation (unreviewed entries).

Sub-pathway: L-histidine from 5-phospho-alpha-D-ribose 1-diphosphate
Step 1 of 9: ATP phosphoribosyltransferase (EC 2.4.2.17). Genes: hisG (COB47_1075, D9TK42)
  1-(5-phospho-beta-D-ribosyl)-ATP + diphosphate = 5-phospho-alpha-D-ribose 1-diphosphate + ATP [RHEA:18473]
Step 3 of 9: phosphoribosyl-AMP cyclohydrolase (EC 3.5.4.19); phosphoribosyl-ATP diphosphatase (EC 3.6.1.31). Genes: hisI (COB47_1082, D9TK49)
  1-(5-phospho-beta-D-ribosyl)-5'-AMP + H2O = 1-(5-phospho-beta-D-ribosyl)-5-[(5-phospho-beta-D-ribosylamino)methylideneamino]imidazole-4-carboxamide [RHEA:20049]
  1-(5-phospho-beta-D-ribosyl)-ATP + H2O = 1-(5-phospho-beta-D-ribosyl)-5'-AMP + diphosphate + H(+) [RHEA:22828]
Step 4 of 9: 1-(5-phosphoribosyl)-5-[(5-phosphoribosylamino)methylideneamino]imidazole-4-carboxamide isomerase (EC 5.3.1.16). Genes: hisA (COB47_1080, D9TK47)
  1-(5-phospho-beta-D-ribosyl)-5-[(5-phospho-beta-D-ribosylamino)methylideneamino]imidazole-4-carboxamide = 5-[(5-phospho-1-deoxy-D-ribulos-1-ylimino)methylamino]-1-(5-phospho-beta-D-ribosyl)imidazole-4-carboxamide [RHEA:15469]
Step 5 of 9: imidazole glycerol-phosphate synthase (EC 4.3.2.10). Genes: hisF (COB47_1081, D9TK48)
  5-[(5-phospho-1-deoxy-D-ribulos-1-ylimino)methylamino]-1-(5-phospho-beta-D-ribosyl)imidazole-4-carboxamide + L-glutamine = D-erythro-1-(imidazol-4-yl)glycerol 3-phosphate + 5-amino-1-(5-phospho-beta-D-ribosyl)imidazole-4-carboxamide + L-glutamate + H(+) [RHEA:24793]
Step 5 of 9: imidazole glycerol-phosphate synthase (EC 4.3.2.10); glutaminase (EC 3.5.1.2). Genes: hisH (COB47_1079, D9TK46)
  5-[(5-phospho-1-deoxy-D-ribulos-1-ylimino)methylamino]-1-(5-phospho-beta-D-ribosyl)imidazole-4-carboxamide + L-glutamine = D-erythro-1-(imidazol-4-yl)glycerol 3-phosphate + 5-amino-1-(5-phospho-beta-D-ribosyl)imidazole-4-carboxamide + L-glutamate + H(+) [RHEA:24793]
  L-glutamine + H2O = L-glutamate + NH4(+) [RHEA:15889]
Step 6 of 9: imidazoleglycerol-phosphate dehydratase (EC 4.2.1.19). Genes: hisB (COB47_1078, D9TK45)
  D-erythro-1-(imidazol-4-yl)glycerol 3-phosphate = 3-(imidazol-4-yl)-2-oxopropyl phosphate + H2O [RHEA:11040]
Step 7 of 9: histidinol-phosphate transaminase (EC 2.6.1.9). Genes: hisC (COB47_0783, D9TJB3), hisC (COB47_1077, D9TK44)
  L-histidinol phosphate + 2-oxoglutarate = 3-(imidazol-4-yl)-2-oxopropyl phosphate + L-glutamate [RHEA:23744]
Step 8 of 9: histidinol-phosphatase (EC 3.1.3.15). Genes: COB47_0873 (D9TJK0)
  L-histidinol phosphate + H2O = L-histidinol + phosphate [RHEA:14465]
Step 9 of 9: histidinol dehydrogenase (EC 1.1.1.23). Genes: hisD (COB47_1076, D9TK43)
  L-histidinol + 2 NAD(+) + H2O = L-histidine + 2 NADH + 3 H(+) [RHEA:20641]

Not placed at a step:
Other members. Genes: hisZ (COB47_1074, D9TK41)

Pathway: L-histidine biosynthesis (amino-acid biosynthesis) in Caldicellulosiruptor obsidiansis OB47.
